Pyridoxal 5'-phosphate salvage in Sphingomonas naasensis

Class: Cofactor metabolism. Proteins placed by automatic annotation (unreviewed entries).

Sub-pathway: pyridoxal 5'-phosphate from pyridoxine 5'-phosphate
Step 1 of 1: pyridoxal 5'-phosphate synthase (EC 1.4.3.5). Genes: pdxH (E5A74_12835, A0A4S1WFV7)
  pyridoxine 5'-phosphate + O2 = pyridoxal 5'-phosphate + H2O2 [RHEA:15149]
  pyridoxamine 5'-phosphate + O2 + H2O = pyridoxal 5'-phosphate + H2O2 + NH4(+) [RHEA:15817]
